Organism: Candidatus Viadribacter manganicus. Proteins placed by automatic annotation (unreviewed entries).

Sub-pathway: UDP-N-acetyl-alpha-D-glucosamine from N-acetyl-alpha-D-glucosamine 1-phosphate
Step 1 of 1: UDP-N-acetylglucosamine diphosphorylase (EC 2.7.7.23); glucosamine-1-phosphate N-acetyltransferase (EC 2.3.1.157). Genes: glmU (ATE48_17655, A0A1B1AM18)
  N-acetyl-alpha-D-glucosamine 1-phosphate + UTP + H(+) = UDP-N-acetyl-alpha-D-glucosamine + diphosphate [RHEA:13509]
  alpha-D-glucosamine 1-phosphate + acetyl-CoA = N-acetyl-alpha-D-glucosamine 1-phosphate + CoA + H(+) [RHEA:13725]

Pathway: UDP-N-acetyl-alpha-D-glucosamine biosynthesis (nucleotide-sugar biosynthesis) in Candidatus Viadribacter manganicus.
